# Vesicle trafficking > Golgi-ER retrograde trafficking > protein cargo receptor activities

Organism: Prasinoderma coloniale
Source: MapMan bin assignment (PLAZA 5.0)

Vesicle trafficking > Golgi-ER retrograde trafficking > protein cargo receptor activities > cargo receptor (ERV-A) (2):
PRCOL_00003916, PRCOL_00003917

Vesicle trafficking > Golgi-ER retrograde trafficking > protein cargo receptor activities > cargo receptor (PDI-C) (2):
PRCOL_00003059, PRCOL_00006785

Vesicle trafficking > Golgi-ER retrograde trafficking > protein cargo receptor activities > K/HDEL-signature cargo receptor (ERD2) (1):
- PRCOL_00001467

Vesicle trafficking > Golgi-ER retrograde trafficking > protein cargo receptor activities > membrane protein cargo receptor (RER1) (1):
- PRCOL_00001247

Identifier: 22.2.2
Parent bin: Vesicle trafficking > Golgi-ER retrograde trafficking
Child terms with annotated genes: Vesicle trafficking > Golgi-ER retrograde trafficking > protein cargo receptor activities > cargo receptor (ERV-A) (2); Vesicle trafficking > Golgi-ER retrograde trafficking > protein cargo receptor activities > cargo receptor (PDI-C) (2); Vesicle trafficking > Golgi-ER retrograde trafficking > protein cargo receptor activities > K/HDEL-signature cargo receptor (ERD2) (1); Vesicle trafficking > Golgi-ER retrograde trafficking > protein cargo receptor activities > membrane protein cargo receptor (RER1) (1)
